Mycolic acid biosynthesis in Brevibacterium casei

Class: Lipid metabolism. Proteins placed by automatic annotation (unreviewed entries).

Member: enoyl-[acyl-carrier-protein] reductase (NADH) (EC 1.3.1.9). Genes: fabI (I6H47_12655, A0A7T4DIQ4)
  a 2,3-saturated acyl-[ACP] + NAD(+) = a (2E)-enoyl-[ACP] + NADH + H(+) [RHEA:10240]
